Transport, extracellular in Catalinimonas alkaloidigena DSM 25186
Subsystem of EMBL GEMs Catalinimonas alkaloidigena DSM 25186, a genome-scale metabolic model of Catalinimonas alkaloidigena DSM 25186. It holds 35 reactions and 22 genes.
The model file names no subsystems; reactions are grouped by the subsystem or pathway that their identifiers have in BiGG, VMH, KEGG or MetaCyc, so a group may be only a fragment of its pathway.

1. Acetaldehyde reversible transport (ACALDt)
   Acetaldehyde [extracellular space] ⇌ Acetaldehyde [cytosol]
   Genes: none (spontaneous)

2. Alanine-Sodium symporter (ALAt4)
   L-Alanine [extracellular space] + Sodium [extracellular space] → L-Alanine [cytosol] + Sodium [cytosol]
   Genes: WP_089680644.1

3. L arganine reversible transport via proton symport (ARGt2r)
   L-Arginine [extracellular space] + H+ [extracellular space] → L-Arginine [cytosol] + H+ [cytosol]
   Genes: WP_089678681.1

4. Benzoate transport (diffusion) (BZt)
   Benzoate [extracellular space] ⇌ Benzoate [cytosol]
   Genes: none (spontaneous)

5. CO2 transporter via diffusion (CO2t)
   CO2 [extracellular space] ⇌ CO2 [cytosol]
   Genes: none (spontaneous)

6. Deoxyadenosine transport in via proton symport (DADNt2)
   Deoxyadenosine [extracellular space] + H+ [extracellular space] → Deoxyadenosine [cytosol] + H+ [cytosol]
   Genes: WP_089686758.1

7. Deoxycytidine transport in via proton symport (DCYTt2)
   Deoxycytidine [extracellular space] + H+ [extracellular space] → Deoxycytidine [cytosol] + H+ [cytosol]
   Genes: WP_089686758.1

8. Deoxyguanosine transport in via proton symport (DGSNt2)
   Deoxyguanosine [extracellular space] + H+ [extracellular space] → Deoxyguanosine [cytosol] + H+ [cytosol]

9. Deoxyuridine transport in via proton symport (DURIt2)
   Deoxyuridine [extracellular space] + H+ [extracellular space] → Deoxyuridine [cytosol] + H+ [cytosol]
   Genes: WP_089686758.1

10. L-fucose transport via proton symport (FUCt)
   L-Fucose [extracellular space] + H+ [extracellular space] ⇌ L-Fucose [cytosol] + H+ [cytosol]
   Genes: WP_089682016.1

11. D-glucose transport in via proton symport (GLCt2)
   D-Glucose [extracellular space] + H+ [extracellular space] → D-Glucose [cytosol] + H+ [cytosol]
   Genes: WP_089684892.1

12. Glycolate transport via proton symport, reversible (GLYCLTt2r)
   Glycolate [extracellular space] + H+ [extracellular space] ⇌ Glycolate [cytosol] + H+ [cytosol]

13. Guanine reversible transport via proton symport (GUAt2r)
   Guanine [extracellular space] + H+ [extracellular space] → Guanine [cytosol] + H+ [cytosol]
   Genes: WP_089681890.1

14. H2O transport via diffusion (H2Ot)
   H2O [extracellular space] ⇌ H2O [cytosol]
   Genes: none (spontaneous)

15. H2St
   Hydrogen sulfide [extracellular space] ⇌ Hydrogen sulfide [cytosol]
   Genes: none (spontaneous)

16. Hypoxanthine reversible transport via proton symport (HXANt2r)
   H+ [extracellular space] + Hypoxanthine [extracellular space] → H+ [cytosol] + Hypoxanthine [cytosol]
   Genes: WP_089681890.1

17. L-idonate transport via proton symport, reversible (IDONt2r), EC 3.6.3
   H+ [extracellular space] + L-Idonate [extracellular space] ⇌ H+ [cytosol] + L-Idonate [cytosol]
   Genes: WP_089678012.1

18. Potassium reversible transport  via proton symport (Kt2r)
   H+ [extracellular space] + Potassium [extracellular space] → H+ [cytosol] + Potassium [cytosol]
   Genes: WP_089681210.1 or WP_089685887.1 or (WP_089681210.1 and WP_089682694.1)

19. Lactose transport via proton symport (LCTSt)
   H+ [extracellular space] + Lactose [extracellular space] ⇌ H+ [cytosol] + Lactose [cytosol]

20. Nicotinic acid transport (NACt)
   Nicotinate [extracellular space] → Nicotinate [cytosol]

21. Sodium proton antiporter  HNA is 11 (NAt3_1)
   Sodium [cytosol] + H+ [extracellular space] → H+ [cytosol] + Sodium [extracellular space]
   Genes: WP_089682908.1 or WP_089685021.1 or WP_089685811.1

22. Ammonia reversible transport (NH4t)
   Ammonium [extracellular space] ⇌ Ammonium [cytosol]
   Genes: WP_089683093.1 or WP_089683095.1 (can also be spontaneous)

23. O2 transport  diffusion (O2t)
   O2 [extracellular space] ⇌ O2 [cytosol]
   Genes: none (spontaneous)

24. Phosphate reversible transport via symport (PIt2r)
   H+ [extracellular space] + Phosphate [extracellular space] ⇌ H+ [cytosol] + Phosphate [cytosol]
   Genes: WP_089677710.1

25. Pantothenate sodium symporter (PNTOt4)
   Sodium [extracellular space] + (R)-Pantothenate [extracellular space] ⇌ Sodium [cytosol] + (R)-Pantothenate [cytosol]
   Genes: WP_089686566.1

26. L proline reversible transport via proton symport (PROt2r)
   H+ [extracellular space] + L-Proline [extracellular space] ⇌ H+ [cytosol] + L-Proline [cytosol]
   Genes: WP_089683763.1

27. Na+/Proline-L symporter (PROt4)
   Sodium [extracellular space] + L-Proline [extracellular space] → Sodium [cytosol] + L-Proline [cytosol]
   Genes: WP_089682906.1

28. Putrescine/ornithine antiporter (PTRCORNt7)
   Ornithine [cytosol] + Putrescine [extracellular space] ⇌ Putrescine [cytosol] + Ornithine [extracellular space]
   Genes: WP_089683402.1

29. SO4t4 2 (SO4t4_2)
   2 Sodium [extracellular space] + Sulfate [extracellular space] → 2 Sodium [cytosol] + Sulfate [cytosol]
   Genes: WP_089678562.1

30. Spermidine transport out via proton antiport (SPMDt3)
   Spermidine [cytosol] + H+ [extracellular space] → H+ [cytosol] + Spermidine [extracellular space]
   Genes: WP_089687581.1

31. Thiamine transport in via proton symport (THMt2)
   H+ [extracellular space] + Thiamin [extracellular space] → H+ [cytosol] + Thiamin [cytosol]

32. Urea transport via facilitate diffusion (UREAt)
   Urea [extracellular space] ⇌ Urea [cytosol]

33. Uridine transport in via proton symport (URIt2)
   H+ [extracellular space] + Uridine [extracellular space] → H+ [cytosol] + Uridine [cytosol]
   Genes: WP_089686758.1

34. Xanthine reversible transport (XANt)
   Xanthine [extracellular space] ⇌ Xanthine [cytosol]

35. Xanthosine transport in via proton symport (XTSNt2)
   H+ [extracellular space] + Xanthosine [extracellular space] ⇌ H+ [cytosol] + Xanthosine [cytosol]

Genes: WP_089680644.1, WP_089678681.1, WP_089686758.1, WP_089682016.1, WP_089684892.1, WP_089681890.1, WP_089678012.1, WP_089681210.1, WP_089685887.1, WP_089682694.1, WP_089682908.1, WP_089685021.1, WP_089685811.1, WP_089683093.1, WP_089683095.1, WP_089677710.1, WP_089686566.1, WP_089683763.1, WP_089682906.1, WP_089683402.1, WP_089678562.1, WP_089687581.1